A KEGG organism pathway
Organism: Actinomadura sp. WMMB 499 (Prokaryotes > Bacteria > Actinomycetota > Actinomadura)
Projected from a reference pathway through KEGG orthologs, so not all of it need apply to this organism.

Reaction sequence 1 (genes listed for only part of it)
Step 1: Decaprenol phosphate + UDP-N-acetyl-D-glucosamine => GlcNAc-pyrophosphoryldecaprenol. UDP-N-acetyl-D-glucosamine + Decaprenol phosphate <=> UMP + GlcNAc-pyrophosphoryldecaprenol (R12075, EC 2.7.8.35). Catalysed by UDP-GlcNAc:undecaprenyl-phosphate/decaprenyl-phosphate GlcNAc-1-phosphate transferase: F7P10_27135.
Step 2: GlcNAc-pyrophosphoryldecaprenol + dTDP-L-rhamnose => Rhamnosyl-N-acetyl-glucosaminyl-decaprenyl diphosphate. Reaction R12077. No gene is listed for this step.
Step 3: Rhamnosyl-N-acetyl-glucosaminyl-decaprenyl diphosphate + UDP-alpha-D-galactofuranose => Glycolipid 3. UDP-alpha-D-galactofuranose + Rhamnosyl-N-acetyl-glucosaminyl-decaprenyl diphosphate <=> UDP + Glycolipid 3 (R12078, EC 2.4.1.287). Catalysed by rhamnopyranosyl-N-acetylglucosaminyl-diphospho-decaprenol beta-1,3/1,4-galactofuranosyltransferase: F7P10_13830.
Step 4: Glycolipid 3 => Glycolipid 4. UDP-alpha-D-galactofuranose + Glycolipid 3 <=> UDP + Glycolipid 4 (R12079, EC 2.4.1.287). Catalysed by rhamnopyranosyl-N-acetylglucosaminyl-diphospho-decaprenol beta-1,3/1,4-galactofuranosyltransferase: F7P10_13830.
Step 5: Glycolipid 4 => Glycolipid 5. UDP-alpha-D-galactofuranose + Glycolipid 4 <=> UDP + Glycolipid 5 (R12080, EC 2.4.1.288). Catalysed by galactofuranosylgalactofuranosylrhamnosyl-N-acetylglucosaminyl-diphospho-decaprenol beta-1,5/1,6-galactofuranosyltransferase: F7P10_13810.

This pathway is Arabinogalactan biosynthesis - Mycobacterium - Actinomadura sp. WMMB 499.
KEGG pathway actw00572
Class: Metabolism > Glycan biosynthesis and metabolism
